Organism: Echinochloa crus-galli

Inferred computationally, by protein orthology, from the curated rice pathway; names of forms and residue numbers follow that pathway's proteins.

Steps in order:

Step 1. Proline dehydrogenase
Inputs: FAD + L-Pro
Outputs: FADH2 + 1PYR-5COOH
Compartment: mitochondrial matrix
Catalysed by: Homologues of Proline dehydrogenase, proline dehydrogenase activity (EC 1.5.5.2)
Where:
  L-Pro = L-proline zwitterion
  1PYR-5COOH = (S)-1-pyrroline-5-carboxylate
  Homologues of Proline dehydrogenase = any of scaffold131.112, scaffold232.19, scaffold45.13
Leads to: step 2

Step 2. 1-pyrroline-5-carboxylate dehydrogenase
Inputs: H2O + 1PYR-5COOH [mitochondrial matrix] + NAD+ [mitochondrial matrix]
Outputs: NADH [mitochondrial matrix] + L-Glu [mitochondrial matrix]
Catalysed by: Aldehyde dehydrogenase [mitochondrial matrix], L-glutamate gamma-semialdehyde dehydrogenase (NAD+) activity (EC 1.2.1.88)
Where:
  L-Glu = L-glutamate(1-)
  Aldehyde dehydrogenase = any of Homologues of Aldehyde dehydrogenase, Homologues of Succinate-semialdehyde dehydrogenase
  Homologues of Aldehyde dehydrogenase = any of scaffold114.194, scaffold87.53, scaffold246.59
  Homologues of Succinate-semialdehyde dehydrogenase = any of scaffold48.239, scaffold393.51

Participating genes (8): scaffold114.194, scaffold131.112, scaffold232.19, scaffold246.59, scaffold393.51, scaffold45.13, scaffold48.239, scaffold87.53

Name of the pathway: Proline degradation
Plant Reactome R-ECG-1119337; GO: L-proline catabolic process (GO:0006562)

Parent pathway: Amino acid catabolism